Glyoxylate cycle in Alkalihalophilus pseudofirmus OF4

Class: Carbohydrate metabolism. Proteins placed by automatic annotation (unreviewed entries).

Sub-pathway: (S)-malate from isocitrate
Step 2 of 2: malate synthase (EC 2.3.3.9). Genes: aceB (BpOF4_01340, D3FUD4)
  glyoxylate + acetyl-CoA + H2O = (S)-malate + CoA + H(+) [RHEA:18181]
